FoF1-type ATP synthase in Providencia stuartii MRSN 2154

Genome GCF_000259175.1 (Gammaproteobacteria); 8 of 12 orthologous groups present.

- AtpA, FoF1-type ATP synthase, alpha subunit (COG0056; EC 7.1.2.2): S70_RS10105 (WP_004923988.1, 513 aa)
- AtpD, FoF1-type ATP synthase, beta subunit (COG0055; EC 7.1.2.2): S70_RS10115 (WP_004923990.1, 460 aa)
- AtpG, FoF1-type ATP synthase, gamma subunit (COG0224; EC 7.1.2.2): S70_RS10110 (WP_004923989.1, 287 aa)
- AtpH, FoF1-type ATP synthase, delta subunit (COG0712; EC 7.1.2.2): S70_RS10100 (WP_004923982.1, 177 aa)
- AtpC, FoF1-type ATP synthase, epsilon subunit (COG0355; EC 7.1.2.2): S70_RS10120 (WP_004923991.1, 141 aa)
- AtpB, FoF1-type ATP synthase, membrane subunit a (COG0356; EC 7.1.2.2): S70_RS10085 (WP_004923976.1, 272 aa)
- AtpF, FoF1-type ATP synthase, membrane subunit b or b' (COG0711; EC 7.1.2.2): S70_RS10095 (WP_004923980.1, 156 aa)
- AtpI, FoF1-type ATP synthase accessory protein AtpI (COG3312; EC 7.1.2.2): S70_RS10080 (WP_004923974.1, 125 aa)
Not found in this genome: AtpE (COG0636), AtpZ (COG5336), Atp1 (COG5756), AtpR (COG5757)
